Lipid metabolism > glycerolipid biosynthesis > phosphatidylcholine > choline homeostasis > phosphocholine phosphatase
Saccharum spontaneum, MapMan bin assignment (PLAZA 5.0)

Identifier: 5.2.5.5.1
Parent bin: Lipid metabolism > glycerolipid biosynthesis > phosphatidylcholine > choline homeostasis

Genes assigned to this bin (9):
Sspon.03G0007560-1A, Sspon.03G0007560-2B, Sspon.03G0011940-1A, Sspon.03G0011940-1P, Sspon.03G0011940-2B, Sspon.03G0011940-3C, Sspon.04G0027360-1B, Sspon.04G0027360-2C, Sspon.04G0027360-3D
